Polypeptide chain elongation in Methylomagnum ishizawai

Class: Protein biosynthesis. Proteins placed by automatic annotation (unreviewed entries).

Other members. Genes: efp (SAMN02949497_1798, A0A1Y6CW58)
